Organism: Hydrogenovibrio marinus. Proteins placed by automatic annotation (unreviewed entries).

Member: glycine hydroxymethyltransferase (EC 2.1.2.1). Genes: glyA (EI16_03495, A0A066ZYE6)
  (6R)-5,10-methylene-5,6,7,8-tetrahydrofolate + glycine + H2O = (6S)-5,6,7,8-tetrahydrofolate + L-serine [RHEA:15481]
Member: methylenetetrahydrofolate reductase (NADH) (EC 1.5.1.54); methylenetetrahydrofolate reductase [NAD(P)H] (EC 1.5.1.20). Genes: EI16_05095 (A0A066ZZD0)
  (6S)-5-methyl-5,6,7,8-tetrahydrofolate + NAD(+) = (6R)-5,10-methylene-5,6,7,8-tetrahydrofolate + NADH + H(+) [RHEA:19821]
Member: formate--tetrahydrofolate ligase (EC 6.3.4.3). Genes: fhs (EI16_08520, A0A066ZVL5)
  (6S)-5,6,7,8-tetrahydrofolate + formate + ATP = (6R)-10-formyltetrahydrofolate + ADP + phosphate [RHEA:20221]
Member: methenyltetrahydrofolate cyclohydrolase (EC 3.5.4.9); methylenetetrahydrofolate dehydrogenase (NADP(+)) (EC 1.5.1.5). Genes: folD (EI16_00195, A0A066ZMQ4)
  (6R)-5,10-methenyltetrahydrofolate + H2O = (6R)-10-formyltetrahydrofolate + H(+) [RHEA:23700]
  (6R)-5,10-methylene-5,6,7,8-tetrahydrofolate + NADP(+) = (6R)-5,10-methenyltetrahydrofolate + NADPH [RHEA:22812]

Pathway: tetrahydrofolate interconversion (one-carbon metabolism) in Hydrogenovibrio marinus.
